# PD-L1 expression and PD-1 checkpoint pathway in cancer - Ovis canadensis (bighorn sheep)
KEGG pathway ocan05235
Organism: Ovis canadensis (bighorn sheep) (Eukaryotes > Animals > Mammals > Artiodactyla)
Projected from a reference pathway through KEGG orthologs, so not all of it need apply to this organism.
Only part of this genome's gene assignments is listed here.
Class: Human Diseases > Cancer: overview

Programmed cell death 1 (PD1) and its ligand (PDL1) are key regulatory physiological immune checkpoints that maintain self-tolerance in the organism by regulating the degree of activation of T and B  cells amongst other immune cell types. In solid tumors, the PD-1/PD-L1 inhibitory pathway can be (mis-)used to silence the immune system by increasing the expression of PD-L1 on the tumor cell surface. Up-regulation of PD-L1 is caused by activation of pro-survival pathways MAPK and PI3K/Akt as well as transcriptional factors HIF-1, STAT3 and NF-kappa B. The MAPK and PI3K signalling pathways are activated by gene mutations and growth factors. PD-L1 on tumor cells may then engage the PD-1 receptors resulting in suppression of T-cell mediated immune response. Therapeutic antibodies blocking the PD-1/PD-L1 pathway by targeting PD-L1 or PD-1 are highly effective in rescuing T cell anti-tumor effector functions.

[Interactions and regulation (reference wiring, genes placed by orthology)]
HIF1A induces expression of CD274.
EGFR activates KRAS/NRAS and PIK3CD group (PIK3CD, PIK3CA, PIK3CB, PIK3R1, PIK3R2, PIK3R3).
PIK3CD group activates Phosphatidylinositol-3,4,5-trisphosphate.
Phosphatidylinositol-3,4,5-trisphosphate activates AKT3/AKT2/AKT1.
AKT3/AKT2/AKT1 activates CHUK/IKBKB/IKBKG by phosphorylation.
AKT3/AKT2/AKT1 indirectly activates MTOR.
MTOR activates RPS6KB1/RPS6KB2 by phosphorylation.
CHUK/IKBKB/IKBKG phosphorylates NFKBIB/NFKBIA.
NFKBIB/NFKBIA dissociates from NFKB1/RELA.
NFKB1/RELA induces expression of CD274.
KRAS/NRAS activates RAF1.
RAF1 activates MAP2K1/MAP2K2 by phosphorylation.
MAP2K1/MAP2K2 activates MAPK1/MAPK3 by phosphorylation.
MAPK1/MAPK3 activates FOS/JUN.
FOS/JUN induces expression of CD274.
PTEN has lost its interaction with Phosphatidylinositol-3,4,5-trisphosphate.
IFNG activates IFNGR1/IFNGR2.
IFNGR1/IFNGR2 activates KRAS/NRAS, PIK3CD group and JAK1/JAK2.
JAK1/JAK2 activates STAT1/STAT3 by phosphorylation.
STAT1/STAT3 induces expression of CD274.
TLR2/TLR9 activates the complex of MYD88 + TIRAP and TICAM1.
The complex of MYD88 + TIRAP indirectly activates TRAF6.
TRAF6 indirectly activates MAP2K1/MAP2K2.
MAPK1/MAPK3 activates NFATC1/NFATC3.
NFATC1/NFATC3 induces expression of CD274.
TICAM1 indirectly activates CHUK/IKBKB/IKBKG.
NFKB1/RELA dissociates from NFKBIB/NFKBIA.
CD274 activates PDCD1.
PDCD1 binds PTPN11/138416568 [PTPN11].
PTPN11/138416568 [PTPN11] indirectly induces expression of BATF3/BATF2/BATF.
PTPN11/138416568 [PTPN11] indirectly inhibits CSNK2B.
PTPN11/138416568 [PTPN11] inhibits PRKCQ.
PTPN11/138416568 [PTPN11] inhibits PIK3CD group and MAPK1/MAPK3 by dephosphorylation.
CSNK2B inhibits PTEN.
PTEN inhibits Phosphatidylinositol-3,4,5-trisphosphate by dephosphorylation.
AKT3/AKT2/AKT1 activates JUN.
JUN activates FOS/JUN.
PRKCQ activates NFKB1/RELA.
MAPK1/MAPK3 activates FOS/JUN by phosphorylation.
CD247 indirectly activates PIK3CD group.
CD247 activates MAP3K3.
MAP3K3 activates MAP2K3 by phosphorylation.
MAP2K3 activates MAPK13/MAPK11/MAPK12 by phosphorylation.
Calcium cation activates PPP3CB group (PPP3CB, PPP3CC, PPP3CA, PPP3R2, PPP3R1).
PPP3CB group activates NFATC1/NFATC3 by dephosphorylation.
CD28 activates PIK3CD group and PRKCQ.
PLCG1 activates D-myo-Inositol 1,4,5-trisphosphate and Diacylglycerol.

[Genes]
PIK3CD (138416502): phosphatidylinositol-4,5-bisphosphate 3-kinase catalytic subunit alpha/beta/delta [K00922; EC 2.7.1.153]
PIK3CA (138423491): phosphatidylinositol-4,5-bisphosphate 3-kinase catalytic subunit alpha/beta/delta [K00922; EC 2.7.1.153]
PIK3CB (138425832): phosphatidylinositol-4,5-bisphosphate 3-kinase catalytic subunit alpha/beta/delta [K00922; EC 2.7.1.153]
PTEN (138427841): phosphatidylinositol-3,4,5-trisphosphate 3-phosphatase and dual-specificity protein phosphatase PTEN [K01110; EC 3.1.3.16, 3.1.3.48, 3.1.3.67]
PLCG1 (138417735): phosphatidylinositol phospholipase C, gamma-1 [K01116; EC 3.1.4.11]
NFKB1 (138442363): nuclear factor NF-kappa-B p105 subunit [K02580]
NFKBIB (138418851): NF-kappa-B inhibitor beta [K02581]
PIK3R1 (138421834): phosphoinositide-3-kinase regulatory subunit alpha/beta/delta [K02649]
PIK3R2 (138440105): phosphoinositide-3-kinase regulatory subunit alpha/beta/delta [K02649]
PIK3R3 (138440360): phosphoinositide-3-kinase regulatory subunit alpha/beta/delta [K02649]
CSNK2B (138425399): casein kinase II subunit beta [K03115]
TRAF6 (138421202): TNF receptor-associated factor 6 [K03175; EC 2.3.2.27]
PPP3CB (138430154): serine/threonine-protein phosphatase 2B catalytic subunit [K04348; EC 3.1.3.16]
PPP3CC (138433400): serine/threonine-protein phosphatase 2B catalytic subunit [K04348; EC 3.1.3.16]
PPP3CA (138442368): serine/threonine-protein phosphatase 2B catalytic subunit [K04348; EC 3.1.3.16]
EGFR (138424380): epidermal growth factor receptor [K04361; EC 2.7.10.1]
RAF1 (138424298): RAF proto-oncogene serine/threonine-protein kinase [K04366; EC 2.7.11.1]
MAP2K1 (138444295): mitogen-activated protein kinase kinase 1 [K04368; EC 2.7.12.2]
MAP2K2 (138440265): mitogen-activated protein kinase kinase 2 [K04369; EC 2.7.12.2]
MAPK1 (138422868): mitogen-activated protein kinase 1/3 [K04371; EC 2.7.11.24]
MAPK3 (138428981): mitogen-activated protein kinase 1/3 [K04371; EC 2.7.11.24]
FOS (138443198): proto-oncogene protein c-fos [K04379]
MAP3K3 (138414387): mitogen-activated protein kinase kinase kinase 3 [K04421; EC 2.7.11.25]
MAP2K3 (138415043): mitogen-activated protein kinase kinase 3 [K04432; EC 2.7.12.2]
MAPK13 (138425840): p38 MAP kinase [K04441; EC 2.7.11.24]
MAPK11 (138436199): p38 MAP kinase [K04441; EC 2.7.11.24]
MAPK12 (138436200): p38 MAP kinase [K04441; EC 2.7.11.24]
NFATC1 (138428491): nuclear factor of activated T-cells, cytoplasmic 1 [K04446]
JAK2 (138433579): Janus kinase 2 [K04447; EC 2.7.10.2]
JUN (138441758): transcription factor AP-1 [K04448]
AKT3 (138416431): RAC serine/threonine-protein kinase [K04456; EC 2.7.11.1]
AKT2 (138418135): RAC serine/threonine-protein kinase [K04456; EC 2.7.11.1]
AKT1 (138423522): RAC serine/threonine-protein kinase [K04456; EC 2.7.11.1]
CHUK (138427568): inhibitor of nuclear factor kappa-B kinase subunit alpha [K04467; EC 2.7.11.10]
IFNG (138438234): interferon gamma [K04687]
RPS6KB1 (138414846): ribosomal protein S6 kinase beta [K04688; EC 2.7.11.1]
RPS6KB2 (138426509): ribosomal protein S6 kinase beta [K04688; EC 2.7.11.1]
STAT3 (138447597): signal transducer and activator of transcription 3 [K04692]
MYD88 (138424486): myeloid differentiation primary response protein MyD88 [K04729]
NFKBIA (138423145): NF-kappa-B inhibitor alpha [K04734]
RELA (138427043): transcription factor p65 [K04735]
IFNGR1 (138444889): interferon gamma receptor 1 [K05132]
IFNGR2 (138418150): interferon gamma receptor 2 [K05133]
TIRAP (138426728): toll-interleukin 1 receptor (TIR) domain-containing adaptor protein [K05403]
TICAM1 (138441041): toll-like receptor adapter molecule 1 [K05842]
PPP3R2 (138434517): serine/threonine-protein phosphatase 2B regulatory subunit [K06268]
PPP3R1 (138436801): serine/threonine-protein phosphatase 2B regulatory subunit [K06268]
CD3D (138421283): T-cell surface glycoprotein CD3 delta chain [K06450]
CD3G (138421282): T-cell surface glycoprotein CD3 gamma chain [K06452]
CD247 (138417631): CD3Z antigen, zeta polypeptide [K06453]
CD4 (138436008): T-cell surface glycoprotein CD4 [K06454]
CD28 (138434138): CD28 antigen [K06470]
PDCD1 (138445412): programmed cell death protein 1 [K06744]
CD274 (138433587): programmed cell death 1 ligand 1 [K06745]
MTOR (138416056): serine/threonine-protein kinase mTOR [K07203; EC 2.7.11.1]
IKBKB (138430744): inhibitor of nuclear factor kappa-B kinase subunit beta [K07209; EC 2.7.11.10]
IKBKG (138930348): inhibitor of nuclear factor kappa-B kinase subunit gamma [K07210]
138416568: tyrosine-protein phosphatase non-receptor type 11 [K07293; EC 3.1.3.48]
PTPN11 (138422734): tyrosine-protein phosphatase non-receptor type 11 [K07293; EC 3.1.3.48]
KRAS (138437725): GTPase KRas [K07827]
NRAS (138446533): GTPase NRas [K07828]
HIF1A (138443791): hypoxia-inducible factor 1 alpha [K08268]
BATF3 (138415741): ATF-like basic leucine zipper transcriptional factor [K09034]
BATF2 (138427189): ATF-like basic leucine zipper transcriptional factor [K09034]
BATF (138443202): ATF-like basic leucine zipper transcriptional factor [K09034]
TLR2 (138422149): toll-like receptor 2 [K10159]
TLR9 (138424471): toll-like receptor 9 [K10161]
JAK1 (138442403): Janus kinase 1 [K11217; EC 2.7.10.2]
STAT1 (138434050): signal transducer and activator of transcription 1 [K11220]
NFATC3 (138418629): nuclear factor of activated T-cells, cytoplasmic 3 [K17333]
PRKCQ (138417315): novel protein kinase C theta type [K18052; EC 2.7.11.13]
